Glycine cleavage in Plautia stali symbiont

Genome GCA_000180175.2 (Gammaproteobacteria); 5 of 5 orthologous groups present.

- GcvP1, Glycine cleavage system protein P (pyridoxal-binding), N-terminal domain (COG0403; EC 1.4.4.2): E05_38840 (BAN98650.1, 957 aa)
  N(6)-[(R)-lipoyl]-L-lysyl-[glycine-cleavage complex H protein] + glycine + H(+) = N(6)-[(R)-S(8)-aminomethyldihydrolipoyl]-L-lysyl-[glycine-cleavage complex H protein] + CO2
- GcvP2, Glycine cleavage system protein P (pyridoxal-binding), C-terminal domain (COG1003; EC 1.4.4.2): E05_38840 (BAN98650.1, 957 aa)
  N(6)-[(R)-lipoyl]-L-lysyl-[glycine-cleavage complex H protein] + glycine + H(+) = N(6)-[(R)-S(8)-aminomethyldihydrolipoyl]-L-lysyl-[glycine-cleavage complex H protein] + CO2
- GcvT, Glycine cleavage system protein T (aminomethyltransferase) (COG0404; EC 2.1.2.10): E05_38860 (BAN98652.1, 365 aa)
  N(6)-[(R)-S(8)-aminomethyldihydrolipoyl]-L-lysyl-[protein] + (6S)-5,6,7,8-tetrahydrofolate = N(6)-[(R)-dihydrolipoyl]-L-lysyl-[protein] + (6R)-5,10-methylene-5,6,7,8-tetrahydrofolate + NH4(+)
- GcvH, Glycine cleavage system protein H (lipoate-binding) (COG0509): E05_38850 (BAN98651.1, 128 aa)
- Lpd, Dihydrolipoyl dehydrogenase (COG1249; EC 1.8.1.4): E05_02360 (BAN95002.1, 475 aa), E05_31310 (BAN97897.1, 433 aa), E05_37720 (BAN98538.1, 246 aa), E05_43430 (BAN99109.1, 450 aa)
  N(6)-[(R)-dihydrolipoyl]-L-lysyl-[protein] + NAD(+) = N(6)-[(R)-lipoyl]-L-lysyl-[protein] + NADH + H(+)
